Organism: Rossellomorea aquimaris. Proteins placed by automatic annotation (unreviewed entries).

Sub-pathway: chorismate from D-erythrose 4-phosphate and phosphoenolpyruvate
Step 2 of 7: 3-dehydroquinate synthase (EC 4.2.3.4). Genes: aroB (BHE18_09385, A0A1J6WH99)
  7-phospho-2-dehydro-3-deoxy-D-arabino-heptonate = 3-dehydroquinate + phosphate [RHEA:21968]
Step 3 of 7: 3-dehydroquinate dehydratase (EC 4.2.1.10). Genes: aroQ (BHE18_08565, A0A1J6WYV8)
  3-dehydroquinate = 3-dehydroshikimate + H2O [RHEA:21096]
Step 4 of 7: shikimate dehydrogenase (NADP(+)) (EC 1.1.1.25). Genes: aroE (BHE18_19120, A0A1J6WXL9)
  shikimate + NADP(+) = 3-dehydroshikimate + NADPH + H(+) [RHEA:17737]
Step 5 of 7: shikimate kinase (EC 2.7.1.71). Genes: aroK (BHE18_08500, A0A1J6W3A8)
  shikimate + ATP = 3-phosphoshikimate + ADP + H(+) [RHEA:13121]
Step 6 of 7: 3-phosphoshikimate 1-carboxyvinyltransferase (EC 2.5.1.19). Genes: aroA (BHE18_09405, A0A1J6W3U4), aroA (BHE18_02765, A0A1J6WYA3)
  3-phosphoshikimate + phosphoenolpyruvate = 5-O-(1-carboxyvinyl)-3-phosphoshikimate + phosphate [RHEA:21256]
Step 7 of 7: chorismate synthase (EC 4.2.3.5). Genes: aroC (BHE18_09380, A0A1J6WTN1)
  5-O-(1-carboxyvinyl)-3-phosphoshikimate = chorismate + phosphate [RHEA:21020]

Pathway: chorismate biosynthesis (metabolic intermediate biosynthesis) in Rossellomorea aquimaris.
